EMBL GEMs Clostridium merdae Marseille P2953: Transport, Inner Membrane
Organism: Clostridium merdae Marseille P2953
72 reactions and 38 genes.
The model file names no subsystems; reactions are grouped by the subsystem or pathway that their identifiers have in BiGG, VMH, KEGG or MetaCyc, so a group may be only a fragment of its pathway.

reaction | equation | compartment | EC | gene rule | PMID
1,2 diacylglycerol transport via flipping (periplasm to cytoplasm, n-C14:0) | 1,2-Diacyl-sn-glycerol (ditetradecanoyl, n-C14:0) [periplasm] => 1,2-Diacyl-sn-glycerol (ditetradecanoyl, n-C14:0) [cytosol] | several | - | - | -
1,2 diacylglycerol transport via flipping (periplasm to cytoplasm, n-C16:0) | 1,2-Diacyl-sn-glycerol (dihexadecanoyl, n-C16:0) [periplasm] => 1,2-Diacyl-sn-glycerol (dihexadecanoyl, n-C16:0) [cytosol] | several | - | - | -
1,2 diacylglycerol transport via flipping (periplasm to cytoplasm, n-C16:1) | 1,2-Diacyl-sn-glycerol (dihexadec-9-enoyl, n-C16:1) [periplasm] => 1,2-Diacyl-sn-glycerol (dihexadec-9-enoyl, n-C16:1) [cytosol] | several | - | - | -
1,2 diacylglycerol transport via flipping (periplasm to cytoplasm, n-C18:1) | 1,2-Diacyl-sn-glycerol (dioctadec-11-enoyl, n-C18:1) [periplasm] => 1,2-Diacyl-sn-glycerol (dioctadec-11-enoyl, n-C18:1) [cytosol] | several | - | - | -
2-Acyl-sn-glycero-3-phosphoethanolamine (n-C12:0) transporter via facilitated diffusion (periplasm) | 2-Acyl-sn-glycero-3-phosphoethanolamine (n-C12:0) [periplasm] => 2-Acyl-sn-glycero-3-phosphoethanolamine (n-C12:0) [cytosol] | several | - | - | -
2-Acyl-sn-glycero-3-phosphoethanolamine (n-C14:0) transporter via facilitated diffusion (periplasm) | 2-Acyl-sn-glycero-3-phosphoethanolamine (n-C14:0) [periplasm] => 2-Acyl-sn-glycero-3-phosphoethanolamine (n-C14:0) [cytosol] | several | - | - | -
2-Acyl-sn-glycero-3-phosphoethanolamine (n-C14:1) transporter via facilitated diffusion (periplasm) | 2-Acyl-sn-glycero-3-phosphoethanolamine (n-C14:1) [periplasm] => 2-Acyl-sn-glycero-3-phosphoethanolamine (n-C14:1) [cytosol] | several | - | - | -
2-Acyl-sn-glycero-3-phosphoethanolamine (n-C16:0) transporter via facilitated diffusion (periplasm) | 2-Acyl-sn-glycero-3-phosphoethanolamine (n-C16:0) [periplasm] => 2-Acyl-sn-glycero-3-phosphoethanolamine (n-C16:0) [cytosol] | several | - | - | -
2-Acyl-sn-glycero-3-phosphoethanolamine (n-C16:1) transporter via facilitated diffusion (periplasm) | 2-Acyl-sn-glycero-3-phosphoethanolamine (n-C16:1) [periplasm] => 2-Acyl-sn-glycero-3-phosphoethanolamine (n-C16:1) [cytosol] | several | - | - | -
2-Acyl-sn-glycero-3-phosphoglycerol (n-C14:0) transporter via facilitated diffusion (periplasm) | 2-Acyl-sn-glycero-3-phosphoglycerol (n-C14:0) [periplasm] => 2-Acyl-sn-glycero-3-phosphoglycerol (n-C14:0) [cytosol] | several | - | - | -
2-Acyl-sn-glycero-3-phosphoglycerol (n-C16:0) transporter via facilitated diffusion (periplasm) | 2-Acyl-sn-glycero-3-phosphoglycerol (n-C16:0) [periplasm] => 2-Acyl-sn-glycero-3-phosphoglycerol (n-C16:0) [cytosol] | several | - | - | -
2-Acyl-sn-glycero-3-phosphoglycerol (n-C18:0) transporter via facilitated diffusion (periplasm) | 2-Acyl-sn-glycero-3-phosphoglycerol (n-C18:0) [periplasm] => 2-Acyl-sn-glycero-3-phosphoglycerol (n-C18:0) [cytosol] | several | - | - | -
H+/Isovalerate symport (periplasm) | H+ [periplasm] + 3-Methylbutanoic acid [periplasm] => H+ [cytosol] + 3-Methylbutanoic acid [cytosol] | several | - | - | -
3OXOADPt LPAREN pp RPAREN | H+ [periplasm] + 3-Oxoadipate [periplasm] <=> H+ [cytosol] + 3-Oxoadipate [cytosol] | several | - | - | -
4 hydroxyphenylacetate transport in via proton symport periplasm | H+ [periplasm] + 4-Hydroxyphenylacetate [periplasm] => H+ [cytosol] + 4-Hydroxyphenylacetate [cytosol] | several | - | WP_085832602.1 | -
4-hydroxy-L-threonine transport | H+ [periplasm] + 4-Hydroxy-L-threonine [periplasm] <=> 4-Hydroxy-L-threonine [cytosol] + H+ [cytosol] | several | - | - | -
D-alanyl-D-alanine (DalaDala) transport via ABC system (periplasm) | ATP [cytosol] + H2O [cytosol] + D-Alanyl-D-alanine [periplasm] => ADP [cytosol] + D-Alanyl-D-alanine [cytosol] + H+ [cytosol] + Phosphate [cytosol] | several | - | WP_085832038.1 and WP_085832039.1 and WP_085832040.1 and WP_085832041.1 and WP_085832470.1 | -
L-alanine transport in via sodium symport (periplasm) | L-Alanine [periplasm] + Sodium [periplasm] => L-Alanine [cytosol] + Sodium [cytosol] | several | - | WP_085831856.1 | -
Arsenite efflux via ATP hydrolysis (periplasm) | Arsenite [cytosol] + ATP [cytosol] + H2O [cytosol] => ADP [cytosol] + H+ [cytosol] + Phosphate [cytosol] + Arsenite [periplasm] | several | 3.6.3.16 | - | -
Arsenate reversible transport via symport (periplasm) | H+ [periplasm] + Arsenate [periplasm] <=> Arsenate [cytosol] + H+ [cytosol] | several | - | WP_085832181.1 | -
Butyrate transport via proton symport, reversible (periplasm) | Butyrate (n-C4:0) [periplasm] + H+ [periplasm] <=> Butyrate (n-C4:0) [cytosol] + H+ [cytosol] | several | - | - | -
Benzyl alcohol transport in via proton symport (periplasm) | H+ [periplasm] + Benzyl alcohol [periplasm] => H+ [cytosol] + Benzyl alcohol [cytosol] | several | - | - | -
L-Cysteinylglycine (Cys-Gly) transport via ABC system (periplasm) | ATP [cytosol] + H2O [cytosol] + Cys-Gly [periplasm] => ADP [cytosol] + Cys-Gly [cytosol] + H+ [cytosol] + Phosphate [cytosol] | several | - | WP_085832038.1 and WP_085832039.1 and WP_085832040.1 and WP_085832041.1 and WP_085832470.1 | -
CITt kt | Citrate [periplasm] + H+ [periplasm] => Citrate [cytosol] + H+ [cytosol] | several | - | WP_085832058.1 or WP_085833090.1 | -
CO2 transporter via diffusion (periplasm) | CO2 [periplasm] <=> CO2 [cytosol] | several | - | none (spontaneous) | -
L-cysteine export via facilitated transport | L-Cysteine [cytosol] => L-Cysteine [periplasm] | several | - | WP_085833016.1 | -
D-arabinose transport via proton antiport (periplasm) | H+ [periplasm] + D Arabinose [cytosol] => H+ [cytosol] + D Arabinose [periplasm] | several | - | WP_085832435.1 | -
Ethanol reversible transport via diffusion (periplasm) | Ethanol [periplasm] <=> Ethanol [cytosol] | several | - | none (spontaneous) | -
Fatty-acid--CoA ligase (isobutanoate transport via vectoral Co-A coupling) | ATP [cytosol] + CoA [cytosol] + H+ [periplasm] + Isobutyrate [periplasm] => AMP [cytosol] + H+ [cytosol] + Diphosphate [cytosol] + Isobutyryl-CoA [cytosol] | several | - | WP_085832482.1 | -
Fatty-acid--CoA ligase (butanoate transport via vectoral Co-A coupling) | ATP [cytosol] + CoA [cytosol] + Butyrate (n-C4:0) [periplasm] + H+ [periplasm] => AMP [cytosol] + Butanoyl-CoA [cytosol] + H+ [cytosol] + Diphosphate [cytosol] | several | - | WP_085832482.1 | -
Fatty-acid--CoA ligase (isovalerate transport via vectoral Co-A coupling) | ATP [cytosol] + CoA [cytosol] + H+ [periplasm] + 3-Methylbutanoic acid [periplasm] => AMP [cytosol] + H+ [cytosol] + Diphosphate [cytosol] + Isovaleryl-CoA [cytosol] | several | - | WP_085832482.1 | -
Formaldehyde transport via diffusion (periplasm) | Formaldehyde [periplasm] <=> Formaldehyde [cytosol] | several | - | none (spontaneous) | -
Enterochelin transport2 via ABC system periplasm | ATP [cytosol] + Enterochelin [cytosol] + H2O [cytosol] => ADP [cytosol] + H+ [cytosol] + Phosphate [cytosol] + Enterochelin [periplasm] | several | - | WP_085832838.1 | -
D-galactose transport via ABC system (periplasm) | ATP [cytosol] + H2O [cytosol] + D-Galactose [periplasm] => ADP [cytosol] + D-Galactose [cytosol] + H+ [cytosol] + Phosphate [cytosol] | several | 3.6.3.17 | WP_085832031.1 and WP_085832032.1 and WP_085832033.1 and WP_085832034.1 | -
D-galacturonate transport via proton symport, reversible (periplasm) | D-Galacturonate [periplasm] + H+ [periplasm] <=> D-Galacturonate [cytosol] + H+ [cytosol] | several | - | - | -
D-glucose transport via PEP:Pyr PTS (periplasm) | Phosphoenolpyruvate [cytosol] + D-Glucose [periplasm] => D-Glucose 6-phosphate [cytosol] + Pyruvate [cytosol] | several | - | - | -
L-glutamate transport via proton symport, reversible (periplasm) | L-Glutamate [periplasm] + H+ [periplasm] <=> L-Glutamate [cytosol] + H+ [cytosol] | several | - | - | -
Na+/glutamate symport (periplasm) | L-Glutamate [periplasm] + Sodium [periplasm] => L-Glutamate [cytosol] + Sodium [cytosol] | several | - | WP_085831872.1 or WP_085834342.1 | -
Glycerol transport via channel (periplasm) | Glycerol [cytosol] <=> Glycerol [periplasm] | several | - | none (spontaneous) | -
Glycine transport in via sodium symport (periplasm) | Glycine [periplasm] + Sodium [periplasm] => Glycine [cytosol] + Sodium [cytosol] | several | - | WP_085831856.1 | -
H2O transport via diffusion (periplasm) | H2O [periplasm] <=> H2O [cytosol] | several | - | none (spontaneous) | -
Hexanoate transport via proton symport, reversible (periplasm) | H+ [periplasm] + Hexanoate (n-C6:0) [periplasm] <=> H+ [cytosol] + Hexanoate (n-C6:0) [cytosol] | several | - | - | -
ICITt kt | H+ [periplasm] + Isocitrate [periplasm] <=> H+ [cytosol] + Isocitrate [cytosol] | several | - | WP_085832058.1 or WP_085833090.1 | -
Lactose transport via proton symport (periplasm) | H+ [periplasm] + Lactose [periplasm] <=> H+ [cytosol] + Lactose [cytosol] | several | - | - | -
L-lysine transport via ABC system (periplasm) | ATP [cytosol] + H2O [cytosol] + L-Lysine [periplasm] => ADP [cytosol] + H+ [cytosol] + L-Lysine [cytosol] + Phosphate [cytosol] | several | 3.6.3.21 | WP_085832989.1 and WP_085832990.1 | -
Methanol reversible transport via diffusion (periplasm) | Methanol [periplasm] <=> Methanol [cytosol] | several | - | none (spontaneous) | -
Nitrate transport in via proton symport (periplasm) | H+ [periplasm] + Nitrate [periplasm] => H+ [cytosol] + Nitrate [cytosol] | several | - | - | -
Oxalate:Formate antiporter (periplasm) | Formate [cytosol] + Oxalate [periplasm] <=> Oxalate [cytosol] + Formate [periplasm] | several | - | - | -
Phosphatidate transport via ABC system (n-C14:0, periplasm) | ATP [cytosol] + H2O [cytosol] + 1,2-ditetradecanoyl-sn-glycerol 3-phosphate [cytosol] => ADP [cytosol] + H+ [cytosol] + Phosphate [cytosol] + 1,2-ditetradecanoyl-sn-glycerol 3-phosphate [periplasm] | several | - | WP_085832109.1 or WP_085834141.1 | -
Phosphatidate transport via ABC system (n-C16:1, periplasm) | ATP [cytosol] + H2O [cytosol] + 1,2-dihexadec-9-enoyl-sn-glycerol 3-phosphate [cytosol] => ADP [cytosol] + H+ [cytosol] + Phosphate [cytosol] + 1,2-dihexadec-9-enoyl-sn-glycerol 3-phosphate [periplasm] | several | - | WP_085832109.1 or WP_085834141.1 | -
Phosphatidylethanolamine transport via ABC system (n-C12:0, periplasm) | ATP [cytosol] + H2O [cytosol] + Phosphatidylethanolamine (didodecanoyl, n-C12:0) [cytosol] => ADP [cytosol] + H+ [cytosol] + Phosphate [cytosol] + Phosphatidylethanolamine (didodecanoyl, n-C12:0) [periplasm] | several | - | WP_085832109.1 or WP_085834141.1 | -
Phosphatidylethanolamine transport via ABC system (n-C14:0, periplasm) | ATP [cytosol] + H2O [cytosol] + Phosphatidylethanolamine (ditetradecanoyl, n-C14:0) [cytosol] => ADP [cytosol] + H+ [cytosol] + Phosphate [cytosol] + Phosphatidylethanolamine (ditetradecanoyl, n-C14:0) [periplasm] | several | - | WP_085832109.1 or WP_085834141.1 | -
Phosphatidylethanolamine transport via ABC system (n-C14:1, periplasm) | ATP [cytosol] + H2O [cytosol] + Phosphatidylethanolamine (ditetradec-7-enoyl, n-C14:1) [cytosol] => ADP [cytosol] + H+ [cytosol] + Phosphate [cytosol] + Phosphatidylethanolamine (ditetradec-7-enoyl, n-C14:1) [periplasm] | several | - | WP_085832109.1 or WP_085834141.1 | -
Phosphatidylethanolamine transport via ABC system (n-C16:0, periplasm) | ATP [cytosol] + H2O [cytosol] + Phosphatidylethanolamine (dihexadecanoyl, n-C16:0) [cytosol] => ADP [cytosol] + H+ [cytosol] + Phosphate [cytosol] + Phosphatidylethanolamine (dihexadecanoyl, n-C16:0) [periplasm] | several | - | WP_085832109.1 or WP_085834141.1 | -
Phosphatidylethanolamine transport via ABC system (n-C16:1, periplasm) | ATP [cytosol] + H2O [cytosol] + Phosphatidylethanolamine (dihexadec-9enoyl, n-C16:1) [cytosol] => ADP [cytosol] + H+ [cytosol] + Phosphate [cytosol] + Phosphatidylethanolamine (dihexadec-9enoyl, n-C16:1) [periplasm] | several | - | WP_085832109.1 or WP_085834141.1 | -
Phosphatidylglycerol transport via ABC system (n-C14:0, periplasm) | ATP [cytosol] + H2O [cytosol] + Phosphatidylglycerol (ditetradecanoyl, n-C14:0) [cytosol] => ADP [cytosol] + H+ [cytosol] + Phosphate [cytosol] + Phosphatidylglycerol (ditetradecanoyl, n-C14:0) [periplasm] | several | - | WP_085832109.1 or WP_085834141.1 | -
Phosphatidylglycerol transport via ABC system (n-C16:0, periplasm) | ATP [cytosol] + H2O [cytosol] + Phosphatidylglycerol (dihexadecanoyl, n-C16:0) [cytosol] => ADP [cytosol] + H+ [cytosol] + Phosphate [cytosol] + Phosphatidylglycerol (dihexadecanoyl, n-C16:0) [periplasm] | several | - | WP_085832109.1 or WP_085834141.1 | -
Phosphatidylglycerol transport via ABC system (n-C16:1, periplasm) | ATP [cytosol] + H2O [cytosol] + Phosphatidylglycerol (dihexadec-9-enoyl, n-C16:1) [cytosol] => ADP [cytosol] + H+ [cytosol] + Phosphate [cytosol] + Phosphatidylglycerol (dihexadec-9-enoyl, n-C16:1) [periplasm] | several | - | WP_085832109.1 or WP_085834141.1 | -
Phosphatidylglycerol transport via ABC system (n-C18:0, periplasm) | ATP [cytosol] + H2O [cytosol] + Phosphatidylglycerol (dioctadecanoyl, n-C18:0) [cytosol] => ADP [cytosol] + H+ [cytosol] + Phosphate [cytosol] + Phosphatidylglycerol (dioctadecanoyl, n-C18:0) [periplasm] | several | - | WP_085832109.1 or WP_085834141.1 | -
Phosphatidylglycerol transport via ABC system (n-C18:1, periplasm) | ATP [cytosol] + H2O [cytosol] + Phosphatidylglycerol (dioctadec-11-enoyl, n-C18:1) [cytosol] => ADP [cytosol] + H+ [cytosol] + Phosphate [cytosol] + Phosphatidylglycerol (dioctadec-11-enoyl, n-C18:1) [periplasm] | several | - | WP_085832109.1 or WP_085834141.1 | -
Phosphatidylglycerophosphate transport via ABC system (n-C16:0, periplasm) | ATP [cytosol] + H2O [cytosol] + Phosphatidylglycerophosphate (dihexadecanoyl, n-C16:0) [cytosol] => ADP [cytosol] + H+ [cytosol] + Phosphate [cytosol] + Phosphatidylglycerophosphate (dihexadecanoyl, n-C16:0) [periplasm] | several | - | WP_085832109.1 or WP_085834141.1 | -
Phosphatidylglycerophosphate transport via ABC system (n-C16:1, periplasm) | ATP [cytosol] + H2O [cytosol] + Phosphatidylglycerophosphate (dihexadec-9-enoyl, n-C16:1) [cytosol] => ADP [cytosol] + H+ [cytosol] + Phosphate [cytosol] + Phosphatidylglycerophosphate (dihexadec-9-enoyl, n-C16:1) [periplasm] | several | - | WP_085832109.1 or WP_085834141.1 | -
Phosphatidylglycerophosphate transport via ABC system (n-C18:1, periplasm) | ATP [cytosol] + H2O [cytosol] + Phosphatidylglycerophosphate (dioctadec-11-enoyl, n-C18:1) [cytosol] => ADP [cytosol] + H+ [cytosol] + Phosphate [cytosol] + Phosphatidylglycerophosphate (dioctadec-11-enoyl, n-C18:1) [periplasm] | several | - | WP_085832109.1 or WP_085834141.1 | -
Inorganic diphosphatase (one proton translocation) (periplasm) | H2O [cytosol] + Diphosphate [cytosol] => 2 Phosphate [cytosol] + H+ [periplasm] | several | 3.6.1.1 | WP_085832777.1 | -
H+/Propionate symporter (periplasm) | H+ [periplasm] + Propionate (n-C3:0) [periplasm] => H+ [cytosol] + Propionate (n-C3:0) [cytosol] | several | - | - | -
Putrescine transport via ABC system (periplasm) | ATP [cytosol] + H2O [cytosol] + Putrescine [periplasm] => ADP [cytosol] + H+ [cytosol] + Phosphate [cytosol] + Putrescine [cytosol] | several | 3.6.3.31 | WP_085833397.1 | -
D-ribose transport via ABC system (periplasm) | ATP [cytosol] + H2O [cytosol] + D-Ribose [periplasm] => ADP [cytosol] + H+ [cytosol] + Phosphate [cytosol] + D-Ribose [cytosol] | several | 3.6.3.17 | WP_085834222.1 or (WP_085832032.1 and WP_085832033.1 and WP_085832034.1) or (WP_085832430.1 and WP_085832911.1 and WP_085833932.1) or (WP_085832031.1 and WP_085832032.1 and WP_085832033.1 and WP_085832034.1) or (WP_085832090.1 and WP_085832498.1 and WP_085834222.1 and WP_085834353.1) or (WP_085832092.1 and WP_085832498.1 and WP_085833200.1 and WP_085834353.1) | -
Salmochelin S4 transport via ABC system periplasm | ATP [cytosol] + H2O [cytosol] + Salmochelin-S4 [cytosol] => ADP [cytosol] + H+ [cytosol] + Phosphate [cytosol] + Salmochelin-S4 [periplasm] | several | - | WP_085832838.1 | -
Uracil transport in via proton symport (periplasm) | H+ [periplasm] + Uracil [periplasm] => H+ [cytosol] + Uracil [cytosol] | several | - | WP_085833690.1 | -
L-xylulose transport in via proton symport (periplasm) | H+ [periplasm] + L-Xylulose [periplasm] => H+ [cytosol] + L-Xylulose [cytosol] | several | - | - | -
Glutathione export via ABC system (cytoplasm to periplasm) | ATP [cytosol] + Reduced glutathione [cytosol] + H2O [cytosol] => ADP [cytosol] + H+ [cytosol] + Phosphate [cytosol] + Reduced glutathione [periplasm] | several | - | - | -
Reduced glutathione via ABC system (periplasm) | ATP [cytosol] + H2O [cytosol] + Reduced glutathione [periplasm] => ADP [cytosol] + Reduced glutathione [cytosol] + H+ [cytosol] + Phosphate [cytosol] | several | - | (WP_085832037.1 and WP_085832038.1 and WP_085832039.1 and WP_085832472.1) or (WP_085832038.1 and WP_085832039.1 and WP_085832470.1 and WP_085832472.1) | -